NAD(+) biosynthesis in Falsochrobactrum ovis

Class: Cofactor biosynthesis. Proteins placed by automatic annotation (unreviewed entries).

Sub-pathway: nicotinate D-ribonucleotide from nicotinate
Step 1 of 1: nicotinate phosphoribosyltransferase (EC 6.3.4.21). Genes: pncB (C7374_101341, A0A364JZ92)
  5-phospho-alpha-D-ribose 1-diphosphate + nicotinate + ATP + H2O = nicotinate beta-D-ribonucleotide + ADP + phosphate + diphosphate [RHEA:36163]

Sub-pathway: deamido-NAD(+) from nicotinate D-ribonucleotide
Step 1 of 1: nicotinate-nucleotide adenylyltransferase (EC 2.7.7.18). Genes: nadD (C7374_104161, A0A364JWJ7)
  nicotinate beta-D-ribonucleotide + ATP + H(+) = deamido-NAD(+) + diphosphate [RHEA:22860]

Sub-pathway: NAD(+) from deamido-NAD(+) (L-Gln route)
Step 1 of 1: NAD(+) synthase (glutamine-hydrolyzing) (EC 6.3.5.1). Genes: nadE (C7374_10957, A0A364JTZ2)
  deamido-NAD(+) + L-glutamine + ATP + H2O = L-glutamate + AMP + diphosphate + NAD(+) + H(+) [RHEA:24384]
